Fatty acids biosynthesis in Phnomibacter ginsenosidimutans SB-02

Genome GCF_009740285.1 (Bacteroidota); 15 of 15 orthologous groups present.

- AccA, Acetyl-CoA carboxylase alpha subunit (COG0825; EC 6.4.1.2): GLV81_RS20230 (WP_246186349.1, 200 aa), GLV81_RS20235 (WP_246186350.1, 147 aa)
  hydrogencarbonate + acetyl-CoA + ATP = malonyl-CoA + ADP + phosphate + H(+)
- AccB, Biotin carboxyl carrier protein (COG0511): GLV81_RS14190 (WP_157479453.1, 159 aa)
- AccC, Biotin carboxylase (COG0439; EC 6.3.4.14): GLV81_RS14200 (WP_157479455.1, 446 aa)
  N(6)-biotinyl-L-lysyl-[protein] + hydrogencarbonate + ATP = N(6)-carboxybiotinyl-L-lysyl-[protein] + ADP + phosphate + H(+)
- AccD, Acetyl-CoA carboxylase beta subunit (COG0777; EC 6.4.1.2): GLV81_RS08020 (WP_157478391.1, 310 aa)
  hydrogencarbonate + acetyl-CoA + ATP = malonyl-CoA + ADP + phosphate + H(+)
- FabD, Malonyl CoA-acyl carrier protein transacylase (COG0331; EC 2.3.1.39): GLV81_RS04235 (WP_157477159.1, 293 aa)
  holo-[ACP] + malonyl-CoA = malonyl-[ACP] + CoA
- FabH, 3-oxoacyl-[acyl-carrier-protein] synthase III (COG0332; EC 2.3.1.41;EC 2.3.1.180): GLV81_RS04345 (WP_157477198.1, 333 aa), GLV81_RS17920 (WP_157480236.1, 348 aa), GLV81_RS20250 (WP_246186357.1, 200 aa), GLV81_RS20255 (WP_246186358.1, 160 aa), GLV81_RS21075 (WP_281350771.1, 37 aa)
  a fatty acyl-[ACP] + malonyl-[ACP] + H(+) = a 3-oxoacyl-[ACP] + holo-[ACP] + CO2; malonyl-[ACP] + acetyl-CoA + H(+) = 3-oxobutanoyl-[ACP] + CO2 + CoA
- FabG, 3-oxoacyl-[acyl-carrier-protein] reductase (COG1028; EC 1.1.1.100): GLV81_RS02105 (WP_157476423.1, 256 aa), GLV81_RS05025 (WP_157477404.1, 246 aa), GLV81_RS08460 (WP_157478480.1, 254 aa), GLV81_RS11540 (WP_157478998.1, 706 aa), GLV81_RS12915 (WP_157479229.1, 265 aa), GLV81_RS12940 (WP_157479233.1, 258 aa), GLV81_RS13380 (WP_157479314.1, 256 aa), GLV81_RS16645 (WP_246186095.1, 205 aa), GLV81_RS16715 (WP_157479886.1, 275 aa), GLV81_RS20785 (WP_246186094.1, 57 aa)
  a (3R)-hydroxyacyl-[ACP] + NADP(+) = a 3-oxoacyl-[ACP] + NADPH + H(+)
- FabA, 3-hydroxymyristoyl/3-hydroxydecanoyl-[acyl carrier protein] dehydratase (COG0764; EC 4.2.1.59): GLV81_RS16730 (WP_157479889.1, 467 aa)
  a (3R)-hydroxyacyl-[ACP] = a (2E)-enoyl-[ACP] + H2O
- FabI, Enoyl-[acyl-carrier-protein] reductase (COG0623; EC 1.3.1.9): GLV81_RS04015 (WP_157477092.1, 271 aa)
  a 2,3-saturated acyl-[ACP] + NAD(+) = a (2E)-enoyl-[ACP] + NADH + H(+)
- FabB, 3-oxoacyl-[acyl-carrier-protein] synthase (COG0304; EC 2.3.1.41): GLV81_RS15030 (WP_157479602.1, 417 aa)
  a fatty acyl-[ACP] + malonyl-[ACP] + H(+) = a 3-oxoacyl-[ACP] + holo-[ACP] + CO2
- PaaJ, Acetyl-CoA acetyltransferase (COG0183; EC 2.3.1.9): GLV81_RS01400 (WP_157476176.1, 391 aa), GLV81_RS03795 (WP_157477024.1, 401 aa), GLV81_RS13490 (WP_157479333.1, 394 aa)
  2 acetyl-CoA = acetoacetyl-CoA + CoA
- FadB, 3-hydroxyacyl-CoA dehydrogenase (COG1250; EC 1.1.1.35): GLV81_RS03060 (WP_246186208.1, 748 aa), GLV81_RS10570 (WP_157478839.1, 204 aa), GLV81_RS18015 (WP_246186111.1, 244 aa), GLV81_RS20405 (WP_246185962.1, 183 aa), GLV81_RS20410 (WP_246185963.1, 117 aa)
  a (3S)-3-hydroxyacyl-CoA + NAD(+) = a 3-oxoacyl-CoA + NADH + H(+)
- CaiD, Enoyl-CoA hydratase/carnithine racemase (COG1024; EC 4.2.1.17;EC 4.2.1.149): GLV81_RS01795 (WP_157476315.1, 257 aa), GLV81_RS02515 (WP_246186197.1, 259 aa), GLV81_RS03060 (WP_246186208.1, 748 aa), GLV81_RS05365 (WP_157477511.1, 259 aa)
  (1) a 4-saturated-(3S)-3-hydroxyacyl-CoA = a (3E)-enoyl-CoA + H2O. (2) a (3S)-3-hydroxyacyl-CoA = a (2E)-enoyl-CoA + H2O; (R)-carnitinyl-CoA = crotonobetainyl-CoA + H2O
- CaiA, Acyl-CoA dehydrogenase (COG1960; EC 1.3.99.-): GLV81_RS02585 (WP_157476588.1, 598 aa), GLV81_RS06095 (WP_157477741.1, 393 aa), GLV81_RS18910 (WP_157480587.1, 379 aa), GLV81_RS21160 (WP_281350800.1, 199 aa), GLV81_RS21165 (WP_281350801.1, 178 aa)
- AcpP, Acyl carrier protein (COG0236): GLV81_RS11845 (WP_157479050.1, 233 aa)
